Organism: Mus musculus
Source: Rat Genome Database disease ontology annotations
Evidence codes: ISO sequence orthology

Genes annotated directly (1):
- Suz12 (SUZ12 polycomb repressive complex 2 subunit): ISO from OMIM; ISO from ClinVar PMID:25741868

Disease: Imagawa-Matsumoto Syndrome
A disease characterized by variable pre- and postnatal overgrowth; dysmorphic features including postnatal macrocephaly, prominent forehead, round face, hypertelorism, downslanting palpebral fissures, and low and broad nasal bridge; and variable musculoskeletal abnormalities.
Identifier: DOID:9001800
Synonyms: IMMAS; SUZ12-RELATED CONDITION; SUZ12-RELATED DISORDERS
Parent terms: is a Neurodevelopmental Disorders; is a Musculoskeletal Abnormalities
